Gut microbiome atlas model msp_1711: Reactions with no subsystem (part 1 of 2)
Organism: unclassified Roseburia (metagenomic species pangenome msp_1711)
313 reactions.

1. Triphosphate phosphohydrolase, EC 3.6.1.25, 3.6.1.1
   Phosphate + PPi → H2O + Triphosphate  (cytosol)

2. ATP:polyphosphate phosphotransferase, EC 2.7.4.1
   ADP + H+ + Triphosphate → ATP + PPi  (cytosol)

3. adenylate kinase (Inorganic triphosphate), EC 2.7.4.3
   AMP + H+ + Triphosphate ⇌ ADP + PPi  (cytosol)

4. Adenosine 3',5'-bisphosphate 3'(2')-phosphohydrolase, EC 3.1.3.7
   H2O + Adenosine 3-5-bisphosphate → Phosphate + AMP + H+  (cytosol)

5. Acetamide amidohydrolase, EC 3.5.1.4
   H2O + Acetamide → NH3 + Acetate  (cytosol)

6. ATP:D-fructose 6-phosphotransferase, EC 2.7.1.1, 2.7.1.4
   ATP + D-Fructose → ADP + D-fructose-6-phosphate  (cytosol)

7. Pyrophosphate:D-fructose-6-phosphate 1-phosphotransferase, EC 2.7.1.90
   PPi + D-fructose-6-phosphate → Phosphate + H+ + D-fructose-1,6-bisphosphate  (cytosol)

8. CTP:D-fructose-6-phosphate 1-phosphotransferase, EC 2.7.1.11
   CTP + D-fructose-6-phosphate → CDP + D-fructose-1,6-bisphosphate  (cytosol)

9. CTP:pyruvate O2-phosphotransferase, EC 2.7.1.40
   Phosphoenolpyruvate + CDP → Pyruvate + CTP  (cytosol)

10. Cystathionine L-homocysteine-lyase (deaminating), EC 4.4.1.8
   H2O + Cystathionine ⇌ NH3 + Pyruvate + Homocysteine  (cytosol)

11. 2-Acetolactate pyruvate-lyase (carboxylating), EC 2.2.1.6
   TPP + ALCTT ⇌ Pyruvate + 2-Hydroxyethyl-ThPP  (cytosol)

12. Phosphoenolpyruvate:protein-L-histidine N-pros-phosphotransferase, EC 2.7.3.9
   Pyruvate + H+ + Protein N-pros-phosphohistidine → Phosphoenolpyruvate + Protein histidine  (cytosol)

13. UTP:pyruvate O2-phosphotransferase, EC 2.7.1.40
   UDP + Phosphoenolpyruvate → Pyruvate + UTP  (cytosol)

14. rxn90004, EC 2.7.1.40
   Pyruvate + dCTP ⇌ Phosphoenolpyruvate + dCDP  (cytosol)

15. ITP:pyruvate O2-phosphotransferase, EC 2.7.1.40
   Phosphoenolpyruvate + IDP → Pyruvate + ITP  (cytosol)

16. rxn90005, EC 2.7.1.40
   Pyruvate + TTP ⇌ Phosphoenolpyruvate + dTDP  (cytosol)

17. ITP:D-fructose-6-phosphate 1-phosphotransferase, EC 2.7.1.11
   ITP + D-fructose-6-phosphate → IDP + D-fructose-1,6-bisphosphate  (cytosol)

18. ITP:Sedoheptulose 7-phosphate 1-phosphotransferase, EC 2.7.1.11
   ITP + Sedoheptulose7-phosphate → IDP + Sedoheptulose 1,7-bisphosphate  (cytosol)

19. UTP:D-fructose-6-phosphate 1-phosphotransferase, EC 2.7.1.11
   UTP + D-fructose-6-phosphate → UDP + D-fructose-1,6-bisphosphate  (cytosol)

20. UTP:Sedoheptulose 7-phosphate 1-phosphotransferase, EC 2.7.1.11
   UTP + Sedoheptulose7-phosphate → UDP + Sedoheptulose 1,7-bisphosphate  (cytosol)

21. UDP-N-acetylglucosamine diphosphorylase, EC 2.7.7.23
   UTP + N-Acetyl-D-glucosamine1-phosphate ⇌ PPi + UDP-N-acetyl-D-galactosamine  (cytosol)

22. UDP-N-acetyl-D-galactosamine pyrophosphohydrolase (periplasm), EC 3.6.1.45
   H2O + UDP-N-acetyl-D-galactosamine → UMP + N-Acetyl-D-galactosamine 1-phosphate  (cytosol)

23. UDPMurAc(oyl-L-Ala-D-gamma-Glu-L-Lys-D-Ala-D-Ala):undecaprenyl-, EC 2.7.8.13
   Undecaprenylphosphate + UDP-N-acetylmuramoyl-L-alanyl-D-glutamyl-L-lysyl-D-alanyl-D-alanine ⇌ UMP + N-acetylmuramoyl-L-alanyl-D-glutamyl-L-lysyl-D-alanyl-D-alanine-diphosphoundecaprenol  (cytosol)

24. UDP-N-acetylglucosamine-N-acetylmuramyl-(pentapeptide)pyrophosphoryl-undecaprenol N-acetylglucosamine transferase, EC 2.4.1.227
   UDP-N-acetylglucosamine + N-acetylmuramoyl-L-alanyl-D-glutamyl-L-lysyl-D-alanyl-D-alanine-diphosphoundecaprenol ⇌ UDP + Undecaprenyl-diphospho-N-acetylmuramoyl-(N-acetylglucosamine)-L-alanyl-D-glutamyl-L-lysyl-D-alanyl-D-alanine  (cytosol)

25. Undecaprenyl-diphospho-N-acetylmuramoyl-(N-acetylglucosamine)-, EC 6.3.1.2
   ATP + NH3 + Undecaprenyl-diphospho-N-acetylmuramoyl-(N-acetylglucosamine)-L-alanyl-D-glutamyl-L-lysyl-D-alanyl-D-alanine → ADP + Phosphate + H+ + Undecaprenyl-diphospho-N-acetylmuramoyl-(N-acetylglucosamine)-L-alanyl-D-glutaminyl-L-lysyl-D-alanyl-D-alanine  (cytosol)

26. Biomass_Bacteria
   54.613 H2O + 59.98 ATP + 0.001787 NAD + 4.5e-05 NADH + 0.000335 NADPH + 0.000112 NADP + 0.000168 CoA + 0.01128 NH3 + 0.000223 FAD + 0.000223 Pyridoxal phosphate + 0.000223 S-Adenosyl-L-methionine + 0.000279 Acetyl-CoA + 0.2557 L-Glutamate + 0.000223 Heme + 0.003008 Mn2+ + 0.5953 Glycine + 0.003008 Zn2+ + 0.4991 L-Alanine + 0.2091 GTP + 0.3334 L-Lysine + 0.2342 L-Aspartate + 0.000223 GSH + 0.00376 Sulfate + 0.2874 L-Arginine + 0.1298 CTP + 0.2557 L-Glutamine + 0.2097 L-Serine + 0.000223 TPP + 0.003008 Cu2+ + 0.1493 L-Methionine + 0.1401 UTP + 0.004512 Ca2+ + 0.05523 L-Tryptophan + 0.18 L-Phenylalanine + 0.134 L-Tyrosine + 3.1e-05 Malonyl-CoA + 9.8e-05 Succinyl-CoA + 0.08899 L-Cysteine + 0.000223 Tetrahydrofolate + 0.004512 Cl- + 0.4378 L-Leucine + 0.02481 dATP + 0.03327 Putrescine + 0.0921 L-Histidine + 0.000223 5-10-Methylenetetrahydrofolate + 0.2148 L-Proline + 0.2342 L-Asparagine + 0.003008 Co2+ + 0.4119 L-Valine + 0.2465 L-Threonine + 0.000223 10-Formyltetrahydrofolate + 0.000223 Chorismate + 0.000223 Riboflavin + 0.02561 dGTP + 0.007519 Mg + 0.006744 Spermidine + 0.2823 L-Isoleucine + 0.000223 5-Methyltetrahydrofolate + 0.02561 dCTP + 0.02481 TTP + 0.000223 Siroheme + 5.5e-05 Bactoprenyl diphosphate + 0.006767 Fe2+ + 0.006767 fe3 + 0.001345 two linked disacharide tripeptide murein units (uncrosslinked, middle of chain) + 0.000605 two disacharide linked murein units, tripeptide crosslinked tetrapeptide (A2pm->D-ala) (middle of chain) + 0.005381 two linked disacharide tetrapeptide murein units (uncrosslinked, middle of chain) + 0.005448 two disacharide linked murein units, tetrapeptide corsslinked tetrapeptide (A2pm->D-ala) (middle of chain) + 0.000673 three disacharide linked murein units (tetrapeptide crosslinked tetrapeptide (A2pm->D-ala) & tetrapeptide corsslinked tetrapeptide (A2pm->D-ala)) (middle of chain) → 59.81 ADP + 58.8062 Phosphate + 0.7498 PPi + 59.81 H+ + Biomass  (cytosol)

27. (S)-2-Aceto-2-hydroxybutanoate pyruvate-lyase (carboxylating), EC 2.2.1.6
   2-Oxobutyrate + 2-Hydroxyethyl-ThPP → TPP + 2-Aceto-2-hydroxybutanoate  (cytosol)

28. D-xylulose-5-phosphate:thiamin diphosphate, EC 2.2.1.1, 2.2.1.3
   TPP + D-Xylulose5-phosphate ⇌ Glyceraldehyde3-phosphate + 2-(1,2-Dihydroxyethyl)-TPP  (cytosol)

29. D-Sedoheptulose-7-phosphate:thiamin diphosphate, EC 2.2.1.1
   TPP + Sedoheptulose7-phosphate ⇌ ribose-5-phosphate + 2-(1,2-Dihydroxyethyl)-TPP  (cytosol)

30. CTP:Sedoheptulose 7-phosphate 1-phosphotransferase, EC 2.7.1.11
   CTP + Sedoheptulose7-phosphate → CDP + Sedoheptulose 1,7-bisphosphate  (cytosol)

31. ribonucleoside-triphosphate reductase (CTP) (flavodoxin)
   CTP + flavodoxin (reduced) ⇌ H2O + dCTP + flavodoxin (oxidized)  (cytosol)

32. flavodoxin reductase (NADPH), EC 1.18.1.2
   NADPH + H+ + flavodoxin (oxidized) ⇌ NADP + flavodoxin (reduced)  (cytosol)

33. ribonucleoside-triphosphate reductase (ATP) (flavodoxin)
   ATP + flavodoxin (reduced) ⇌ H2O + dATP + flavodoxin (oxidized)  (cytosol)

34. rxn90003, EC 2.7.2.3
   H+ + dATP + 3-Phosphoglycerate ⇌ dADP + 1,3-Bisphospho-D-glycerate  (cytosol)

35. rxn90002, EC 2.7.2.3
   H+ + 3-Phosphoglycerate + dGTP ⇌ 1,3-Bisphospho-D-glycerate + dGDP  (cytosol)

36. mevalonate kinase (ctp), EC 2.7.1.36
   CTP + Mevalonic acid → CDP + 5-phosphomevalonate  (cytosol)

37. phosphopantothenate-cysteine ligase, EC 6.3.2.5
   CTP + L-Cysteine + 4-phosphopantothenate → Phosphate + H+ + CDP + (R)-4'-Phosphopantothenoyl-L-cysteine  (cytosol)

38. trans-1,2-dihydrobenzene-1,2-diol:NADP+ oxidoreductase, EC 1.3.1.20
   NADP + trans-1,2-Dihydrobenzene-1,2-diol → NADPH + H+ + Catechol  (cytosol)

39. Glycerophosphodiester glycerophosphohydrolase, EC 3.1.4.46
   H2O + Glycerophosphodiester → Alcohol + Glycerol-3-phosphate  (cytosol)

40. thiol-containing-reductant:hydroperoxide oxidoreductase, EC 1.11.1.15
   H2O + Alcohol + R-S-S-R → 2 RSH + ROOH  (cytosol)

41. thiol-containing-reductant:hydroperoxide oxidoreductase, EC 1.11.1.15
   2 RSH + ROOH ⇌ H2O + ROH + R-S-S-R  (cytosol)

42. G3POA_BS, EC 2.3.1.15
   Glycerol-3-phosphate + 0.1 Palmitoyl-CoA + 0.03 strcoa + 0.03 Myristoyl-CoA + 0.07 fa11coa + 0.17 fa12coa + 0.01 fa1coa + 0.2 fa3coa + 0.34 fa4coa + 0.05 fa6coa ⇌ CoA + 0.01 1ag3p_BS  (cytosol)

43. glycerol-3-phosphate O-acyltransferase, EC 2.3.1.15
   Glycerol-3-phosphate + 0.1 Palmitoyl-CoA + 0.03 strcoa + 0.03 Myristoyl-CoA + 0.07 Iso-C17:0 CoA + 0.17 Anteiso-C17:0 CoA + 0.01 Iso-C14:0 CoA + 0.2 Iso-C15:0 CoA + 0.34 Anteiso-C15:0 CoA + 0.05 Iso-C16:0 CoA ⇌ CoA + 0.01 1ag3p_BS  (cytosol)

44. glycerol-3-phosphate acyltransferase (C12:0), EC 2.3.1.15
   Glycerol-3-phosphate + Dodecanoyl-ACP → ACP + 1-dodecanoyl-sn-glycerol 3-phosphate  (cytosol)

45. tetradecanoyl-ACP:[acyl-carrier-protein] transferase, EC 2.3.1.1
   CoA + Myristoyl-ACP ⇌ Myristoyl-CoA + ACP  (cytosol)

46. myristoyl-glycerol-3-phosphate O-acyltransferase, EC 2.3.1.15
   Glycerol-3-phosphate + Myristoyl-CoA → CoA + 1-tetradecanoyl-sn-glycerol 3-phosphate  (cytosol)

47. Lysophospholipase L1 (2-acylglycerophosphotidate, n-C14:0) (periplasm), EC 3.1.1.5
   H2O + 1-tetradecanoyl-sn-glycerol 3-phosphate → H+ + Glycerol-3-phosphate + Myristic acid  (cytosol)

48. glycerol-3-phosphate acyltransferase (C14:0), EC 2.3.1.15
   Glycerol-3-phosphate + Myristoyl-ACP → ACP + 1-tetradecanoyl-sn-glycerol 3-phosphate  (cytosol)

49. glycerol-3-phosphate acyltransferase (C14:1), EC 2.3.1.15
   Glycerol-3-phosphate + Tetradecenoyl-ACP ⇌ ACP + 1-tetradec-7-enoyl-sn-glycerol 3-phosphate  (cytosol)

50. glycerol-3-phosphate acyltransferase (C18:1), EC 2.3.1.15
   Glycerol-3-phosphate + Octadecenoyl-ACP ⇌ ACP + 1-octadec-11-enoyl-sn-glycerol 3-phosphate  (cytosol)

51. Lysophospholipase L1 (2-acylglycerophosphotidate, n-C18:1) (periplasm), EC 3.1.1.5
   H2O + 1-octadec-11-enoyl-sn-glycerol 3-phosphate → H+ + Glycerol-3-phosphate + octadecenoate  (cytosol)

52. glycerol-3-phosphate acyltransferase (C16:0), EC 2.3.1.15
   Glycerol-3-phosphate + Palmitoyl-ACP → ACP + 1-hexadecanoyl-sn-glycerol 3-phosphate  (cytosol)

53. Lysophospholipase L1 (2-acylglycerophosphotidate, n-C16:0) (periplasm), EC 3.1.1.5
   H2O + 1-hexadecanoyl-sn-glycerol 3-phosphate → H+ + Glycerol-3-phosphate + Palmitate  (cytosol)

54. glycerol-3-phosphate acyltransferase (C16:1), EC 2.3.1.15
   Glycerol-3-phosphate + Hexadecenoyl-ACP → ACP + 1-hexadec-9-enoyl-sn-glycerol 3-phosphate  (cytosol)

55. Lysophospholipase L1 (2-acylglycerophosphotidate, n-C16:1) (periplasm), EC 3.1.1.5
   H2O + 1-hexadec-9-enoyl-sn-glycerol 3-phosphate → H+ + Glycerol-3-phosphate + hexadecenoate  (cytosol)

56. glycerol-3-phosphate acyltransferase (C18:0), EC 2.3.1.15
   Glycerol-3-phosphate + Octadecanoyl-ACP → ACP + 1-octadecanoyl-sn-glycerol 3-phosphate  (cytosol)

57. Lysophospholipase L1 (2-acylglycerophosphotidate, n-C18:0) (periplasm), EC 3.1.1.5
   H2O + 1-octadecanoyl-sn-glycerol 3-phosphate → H+ + Glycerol-3-phosphate + ocdca  (cytosol)

58. palmitoyl-glycerol-3-phosphate O-acyltransferase, EC 2.3.1.15
   Glycerol-3-phosphate + Palmitoyl-CoA → CoA + 1-hexadecanoyl-sn-glycerol 3-phosphate  (cytosol)

59. isoheptadecanoyl-glycerol-3-phosphate O-acyltransferase, EC 2.3.1.15
   Glycerol-3-phosphate + fa11coa → CoA + 1-isoheptadecanoyl-sn-glycerol 3-phosphate  (cytosol)

60. anteisoheptadecanoyl-glycerol-3-phosphate O-acyltransferase, EC 2.3.1.15
   Glycerol-3-phosphate + fa12coa → CoA + 1-anteisoheptadecanoyl-sn-glycerol 3-phosphate  (cytosol)

61. isotetradecanoyl-glycerol-3-phosphate O-acyltransferase, EC 2.3.1.15
   Glycerol-3-phosphate + fa1coa → CoA + 1-isotetradecanoyl-sn-glycerol 3-phosphate  (cytosol)

62. isopentadecanoyl-glycerol-3-phosphate O-acyltransferase, EC 2.3.1.15
   Glycerol-3-phosphate + fa3coa → CoA + 1-isopentadecanoyl-sn-glycerol 3-phosphate  (cytosol)

63. anteisopentadecanoyl-glycerol-3-phosphate O-acyltransferase, EC 2.3.1.15
   Glycerol-3-phosphate + fa4coa → CoA + 1-anteisopentadecanoyl-sn-glycerol 3-phosphate  (cytosol)

64. isohexadecanoyl-glycerol-3-phosphate O-acyltransferase, EC 2.3.1.15
   Glycerol-3-phosphate + fa6coa → CoA + 1-isohexadecanoyl-sn-glycerol 3-phosphate  (cytosol)

65. fatty-acid-CoA ligase (octadecanoate transport via vectoral Co-A coupling), EC 6.2.1.3
   ATP + CoA + H+ + ocdca → PPi + AMP + strcoa  (cytosol)

66. fatty-acid-CoA ligase (hexadecenoate transport via vectoral Co-A coupling), EC 6.2.1.3
   ATP + CoA + H+ + hexadecenoate → PPi + AMP + Hexadecenoyl-CoA  (cytosol)

67. fatty-acid-CoA ligase (octadecenoate transport via vectoral Co-A coupling), EC 6.2.1.3
   ATP + CoA + H+ + octadecenoate → PPi + AMP + Octadecenoyl-CoA  (cytosol)

68. Lysophospholipase L1 (2-acylglycerophosphotidate, n-C14:1) (periplasm), EC 3.1.1.5
   H2O + 1-tetradec-7-enoyl-sn-glycerol 3-phosphate → H+ + Glycerol-3-phosphate + tetradecenoate  (cytosol)

69. fatty-acid-CoA ligase (tetradecenoate transport via vectoral Co-A coupling), EC 6.2.1.3
   ATP + CoA + H+ + tetradecenoate → PPi + AMP + Tetradecenoyl-CoA  (cytosol)

70. Lysophospholipase L1 (2-acylglycerophosphotidate, n-C12:0) (periplasm), EC 3.1.1.5
   H2O + 1-dodecanoyl-sn-glycerol 3-phosphate → H+ + Glycerol-3-phosphate + ddca  (cytosol)

71. fatty-acid-CoA ligase (dodecanoate transport via vectoral Co-A coupling), EC 6.2.1.3
   ATP + CoA + H+ + ddca → PPi + AMP + Lauroyl-CoA  (cytosol)

72. sn-Glycero-3-phospho-1-inositol glycerophosphohydrolase, EC 3.1.4.44, 3.1.4.46
   H2O + sn-glycero-3-Phospho-1-inositol → Glycerol-3-phosphate + L-Inositol  (cytosol)

73. 5-Methyltetrahyfrofolate:(acceptor) oxidoreductase, EC 1.5.1.20, 1.7.99.5
   5-10-Methylenetetrahydrofolate + FADH2 ⇌ FAD + 5-Methyltetrahydrofolate  (cytosol)

74. S-(5-deoxy-D-ribos-5-yl)-L-homocysteine homocysteine-lyase, EC 4.4.1.21
   H2O + S-Ribosylhomocysteine → D-Ribose + Homocysteine  (cytosol)

75. citrate hydro-lyase, EC 4.2.1.3
   Citrate ⇌ Isocitrate  (cytosol)

76. Lactose 6-phosphate galactohydrolase, EC 3.2.1.23
   H2O + Lactose-6-phosphate → Phosphate + H+ + LACT  (cytosol)

77. Lactose galactohydrolase, EC 3.2.1.108, 3.2.1.23
   H2O + LACT → D-Glucose + Galactose  (cytosol)

78. Amylomaltase (maltohexaose), EC 2.4.1.25
   Maltose + Maltohexaose ⇌ D-Glucose + Maltoheptaose  (cytosol)

79. D-glucose O-acetyltransferase, EC 2.3.1.79
   Acetyl-CoA + D-Glucose → CoA + 6-Acetyl-D-glucose  (cytosol)

80. Glucokinase, EC 2.7.1.2
   ATP + D-Glucose → ADP + beta-D-Glucose 6-phosphate  (cytosol)

81. beta-glucosidase (methyl-alpha-D-glucoside), EC 3.2.1.21
   H2O + alpha-Methyl-D-glucoside ⇌ D-Glucose + Methanol  (cytosol)

82. beta-glucosidase, EC 3.2.1.21
   H2O + beta-Methylglucoside ⇌ D-Glucose + Methanol  (cytosol)

83. Protein-L-glutamate-O4-methyl-ester acylhydrolase, EC 3.1.1.61
   H2O + Protein glutamate methyl ester ⇌ H+ + Methanol + Protein glutamate  (cytosol)

84. S-Adenosyl-L-methionine:protein-L-glutamate O-methyltransferase, EC 2.1.1.80
   S-Adenosyl-L-methionine + Protein glutamate → S-Adenosyl-homocysteine + Protein glutamate methyl ester  (cytosol)

85. S-Adenosyl-L-methionine:uroporphyrin-III C-methyltransferase, EC 2.1.1.107
   2 S-Adenosyl-L-methionine + 2 H+ + Uroporphyrin III ⇌ 2 S-Adenosyl-homocysteine + Sirohydrochlorin  (cytosol)

86. precorrin-6Y C5,15-methyltransferase (decarboxylating), EC 2.1.1.132
   2 S-Adenosyl-L-methionine + Cobalt-precorrin 6B ⇌ CO2 + 2 S-Adenosyl-homocysteine + H+ + Cobalt-precorrin 8  (cytosol)

87. uroporphyrinogen methyltransferase, EC 2.1.1.107
   2 S-Adenosyl-L-methionine + UroporphyrinogenIII ⇌ 2 S-Adenosyl-homocysteine + 4 H+ + Sirohydrochlorin  (cytosol)

88. sirohydrochlorin ferrochelatase
   Fe2+ + Sirohydrochlorin ⇌ 2 H+ + Siroheme  (cytosol)

89. aldose-1-epimerase, EC 5.1.3.3
   beta D-Galactose ⇌ Galactose  (cytosol)

90. butanoate:NAD+ delta2-oxidoreductase, EC 1.3.1.31
   NADH + H+ + 2-Butenoate → NAD + Butyrate  (cytosol)

91. 3-Hydroxy-2-methylpropanoate:NAD+ oxidoreductase, EC 1.1.1.31, 1.1.1.35
   NADH + H+ + 3-Oxo-2-methylpropanoate → NAD + 3-Hydroxyisobutyrate  (cytosol)

92. Pyrimidine-5'-nucleotide phosphoribo(deoxyribo)hydrolase, EC 3.2.2.10
   H2O + Pyrimidine 5'-nucleotide → 3 H+ + ribose-5-phosphate + Pyrimidine  (cytosol)

93. ATP:streptomycin 3''-adenylyltransferase, EC 2.7.7.47
   ATP + Streptomycin → PPi + 3''-Adenylylstreptomycin  (cytosol)

94. Purine nucleoside:orthophosphate ribosyltransferase, EC 2.4.2.1
   Phosphate + H+ + Nebularine ⇌ Purine + Ribose 1-phosphate  (cytosol)

95. Shikimate:NADP+ 5-oxidoreductase, EC 1.1.1.25
   NADPH + H+ + 5-Dehydroshikimate → NADP + Shikimate  (cytosol)

96. 2-Acyl-sn-glycero-3-phosphocholine acylhydrolase, EC 3.1.1.5
   H2O + 3-Lysolecithin → Carboxylic acid + H+ + Glycerophosphocholine  (cytosol)

97. dTDPglucose 4-epimerase, EC 5.1.3.2
   dTDPglucose ⇌ dTDP-galactose  (cytosol)

98. (2R,3S)-2,3-dimethylmalate hydro-lyase (dimethylmaleate-forming), EC 4.2.1.85
   (2R,3S)-2,3-Dimethylmalate ⇌ H2O + Dimethylmaleic acid  (cytosol)

99. Galactosylglycerol galactohydrolase, EC 3.2.1.23
   H2O + Galactosylglycerol → Glycerol + Galactose  (cytosol)

100. (S,S)-Butane-2,3-diol:NAD+ oxidoreductase, EC 1.1.1.76
   NAD + (S,S)-2,3-Butanediol ⇌ NADH + H+ + (S)-Acetoin  (cytosol)

101. Digalactosylceramide galactohydrolase, EC 3.2.1.22
   H2O + Digalactosylceramide → Galactose + Cerebroside  (cytosol)

102. N-Acetylmuramoyl-Ala amidohydrolase, EC 3.5.1.28
   H2O + N-Acetylmuramoyl-Ala ⇌ L-Alanine + N-Acetyl-D-muramoate  (cytosol)

103. N-Acetylmuramoyl-Ala amidohydrolase, EC 3.5.1.28
   H2O + N-Acetylmuramoyl-Ala ⇌ L-Alanine + N-Acetylmuramate  (cytosol)

104. Trihexosylceramide N-acetylhexosaminohydrolase, EC 3.2.1.52
   H2O + Globoside → N-Acetyl-D-chondrosamine + Trihexosylceramide  (cytosol)

105. 3-Phospho-D-erythronate hydro-lyase, EC 4.2.1.11
   3-Phospho-D-erythronate ⇌ H2O + Phosphoenol-4-deoxy-3-tetrulosonate  (cytosol)

106. (S)-4-Amino-5-oxopentanoate:NADP+ 5-oxidoreductase, EC 1.2.1.41
   NADP + Phosphate + L-Glutamate1-semialdehyde ⇌ NADPH + L-Glutamyl 1-phosphate  (cytosol)

107. Androstan-3alpha,17beta-diol:NAD+ oxidoreductase, EC 1.1.1.53
   NADH + H+ + Androstanolone → NAD + Androstan-3alpha,17beta-diol  (cytosol)

108. Glycodeoxycholate amidohydrolase, EC 3.5.1.24
   H2O + Glycodeoxycholate ⇌ Glycine + Deoxycholate  (cytosol)

109. thiazole phosphate synthesis (xylulose 5-phosphate), yeast-specific
   Glycine + H+ + L-Cysteine + D-Xylulose5-phosphate + O-Acetyl-L-homoserine → 3 H2O + CO2 + NH3 + Pyruvate + Acetate + GABA + 4-Methyl-5--2-phosphoethyl-thiazole  (cytosol)

110. acetyl-phosphate ammonia:thioredoxin disulfide, EC 1.21.4.2
   Phosphate + Glycine + 2 H+ + trdrd → H2O + NH3 + Acetylphosphate + trdox  (cytosol)

111. acetyl-phosphate methylamine:thioredoxin disulfide, EC 1.21.4.3
   H2O + Methanamine + Acetylphosphate + trdox ⇌ Phosphate + 2 H+ + Sarcosine + trdrd  (cytosol)

112. cysteine synthase (Thiosulfate), EC 4.2.99.8, 2.5.1.47, 2.5.1.49
   H2S2O3 + O-Acetyl-L-serine + trdrd → Acetate + Sulfite + L-Cysteine + trdox  (cytosol)

113. Hydrogen-sulfide:ferredoxin oxidoreductase, EC 1.8.7.1
   7 H+ + Sulfite + 3 Reducedferredoxin → 3 H2O + H2S + 3 Oxidizedferredoxin  (cytosol)

114. Reduced ferredoxin:H+ oxidoreductase, EC 1.12.7.2
   2 Oxidizedferredoxin + H2 → 2 H+ + 2 Reducedferredoxin  (cytosol)

115. Ferredoxin:NADP+ oxidoreductase, EC 1.18.1.2
   NADP + H+ + Reducedferredoxin ⇌ NADPH + Oxidizedferredoxin  (cytosol)

116. 2-oxoglutarate synthase (rev), EC 1.2.7.3
   CO2 + H+ + Succinyl-CoA + Reducedferredoxin ⇌ CoA + 2-Oxoglutarate + Oxidizedferredoxin  (cytosol)

117. 4-Hydroxy-L-glutamate:2-oxoglutarate aminotransferase, EC 2.6.1.23, 2.6.1.1
   2-Oxoglutarate + 4-Hydroxy-L-glutamate ⇌ L-Glutamate + 4-Hydroxy-2-oxoglutarate  (cytosol)

118. alpha-ketoglutarate:CoA ligase, EC 4.1.3.-
   Acetyl-CoA + 2-Oxoglutarate → CoA + H+ + trans-homoaconitate  (cytosol)

119. rxn11732, EC 1.1.1.95
   NADH + 2-Oxoglutarate + H+ → NAD + 2-Hydroxyglutarate  (cytosol)

120. Hydrogen-sulfide:ferredoxin oxidoreductase, EC 1.8.7.1
   3 H2O + Selenide + 6 Oxidizedferredoxin ⇌ 6 H+ + Selenite + 6 Reducedferredoxin  (cytosol)

121. Hydrogen selenide:NADP+ oxidoreductase, EC 1.8.1.2
   4 NADPH + 2 H+ + Selenite → 3 H2O + 4 NADP + Selenide  (cytosol)

122. AMP,sulfite:(acceptor) oxidoreductase, EC 1.8.99.2
   AMP + Cytochrome c3+ + Selenite → 2 H+ + Cytochrome c2+ + Adenylylselenate  (cytosol)

123. AMP,sulfite:(acceptor) oxidoreductase, EC 1.8.99.2
   2 Cytochrome c2+ + Adenylylselenate → AMP + 2 Cytochrome c3+ + Selenite  (cytosol)

124. Hydrogen selenide:NADP+ oxidoreductase, EC 1.8.1.2
   3 NADP + 9 H+ + Selenite → 3 H2O + 3 NADPH + Selenide  (cytosol)

125. ATP:adenylylsulfate 3'-phosphotransferase, EC 2.7.1.25
   ATP + Adenylylselenate ⇌ ADP + H+ + 3'-Phosphoadenylylselenate  (cytosol)

126. 3-(indol-3-yl)pyruvate:ferredoxin oxidoreductase, EC 1.2.7.8
   CO2 + H+ + S-2-(Indol-3-yl)acetyl-CoA + Reducedferredoxin → CoA + Indolepyruvate + Oxidizedferredoxin  (cytosol)

127. 2'-Deoxyribonucleoside triphosphate:oxydized-thioredoxin, EC 1.17.4.2
   Ribonucleoside triphosphate + trdrd → H2O + 2'-Deoxyribonucleoside triphosphate + trdox  (cytosol)

128. acetyl-phosphate trimethylamine:thioredoxin disulfide, EC 1.21.4.4
   Phosphate + 2 H+ + BET + trdrd → H2O + Acetylphosphate + (CH3)3N + trdox  (cytosol)

129. Taurodeoxycholate amidohydrolase, EC 3.5.1.24
   H2O + Taurodeoxycholate ⇌ Taurine + Deoxycholate  (cytosol)

130. 1-(1-Alkenyl)-sn-glycero-3-phosphocholine acylhydrolase, EC 3.1.1.5
   H2O + 1-Alkenylglycerophosphocholine → H+ + Glycerophosphocholine + Alkenate  (cytosol)

131. ATP:L-methione S-adenosyltransferase, EC 2.5.1.6
   H2O + ATP + Selenomethionine ⇌ Phosphate + PPi + Se-Adenosylselenomethionine  (cytosol)

132. rxn03282, EC 1.1.1.1
   NAD + 5beta-Cholestane-3alpha,7alpha,26-triol ⇌ NADH + H+ + 3alpha,7alpha-Dihydroxy-5beta-cholestan-26-al  (cytosol)

133. Propanoyl-CoA:acetyl-CoA C-acyltransferase, EC 2.3.1.16
   CoA + 3alpha,7alpha-Dihydroxy-5beta-24-oxocholestanoyl-CoA → Propionyl-CoA + Chenodeoxyglycocholoyl-CoA  (cytosol)

134. Se-Adenosylselenohomocysteine hydrolase, EC 3.3.1.1
   H2O + Se-Adenosylselenohomocysteine ⇌ Adenosine + Selenohomocysteine  (cytosol)

135. Bilirubin beta-diglucuronide glucuronosohydrolase, EC 3.2.1.31
   2 H2O + 4 H+ + Bilirubin-bisglucuronoside → 2 Glucuronate + D-Urobilinogen  (cytosol)

136. Bilirubin beta-diglucuronide glucuronosohydrolase, EC 1.-.-.-, 3.2.1.31
   2 H2O + 6 H+ + Bilirubin-bisglucuronoside + Donor ⇌ 2 Glucuronate + D-Urobilinogen + Oxidized donor  (cytosol)

137. Undecaprenyl-diphospho-N-acetylmuramoyl-(N-acetylglucosamine)-, EC 6.3.1.2
   ATP + NH3 + Undecaprenyl-diphospho-N-acetylmuramoyl--N-acetylglucosamine-L-ala-D-glu-meso-2-6-diaminopimeloyl-D-ala-D-ala → ADP + Phosphate + H+ + Undecaprenyl-diphospho-N-acetylmuramoyl-(N-acetylglucosamine)-L-alanyl-D-glutaminyl-meso-2,6-diaminopimeloyl-D-alanyl-D-alanine  (cytosol)

138. Gal-beta1->3GalNAc-beta1->4Gal-beta1->4Glc-beta1->1'Cer, EC 3.2.1.23
   H2O + GA1 → Galactose + GA2  (cytosol)

139. beta-D-Galactosyl-1,4-beta-D-glucosylceramide, EC 3.2.1.52
   H2O + GA2 → N-Acetyl-D-chondrosamine + LacCer  (cytosol)

140. rxn03548, EC 1.1.1.1
   trans-3-Chloro-2-propene-1-ol → 2 H+ + 3-Chloroallyl aldehyde  (cytosol)

141. rxn03549, EC 1.1.1.1
   cis-3-Chloro-2-propene-1-ol → 2 H+ + 3-Chloroallyl aldehyde  (cytosol)

142. 2-Hydroxy-5-methyl-cis,cis-muconic semialdehyde formylhydrolase, EC 3.7.1.9
   H2O + 2-Hydroxy-5-methyl-cis,cis-muconic semialdehyde → Formate + H+ + 2-Oxohex-trans-4-enoate  (cytosol)

143. Formyl-L-methionyl peptide amidohydrolase, EC 3.5.1.88
   H2O + Formyl-L-methionyl peptide ⇌ Formate + H+ + Methionyl peptide  (cytosol)

144. beta-D-Galactopyranosyl-(13)-N-acetyl-D-hexosamine:phosphate, EC 2.4.1.211
   Phosphate + H+ + Lacto-N-biose ⇌ N-Acetyl-D-glucosamine + D-Galactose 1-phosphate  (cytosol)

145. ATP:N-acetyl-D-glucosamine 1-phosphotransferase, EC 2.7.1.162
   ATP + N-Acetyl-D-glucosamine ⇌ ADP + N-Acetyl-D-glucosamine1-phosphate  (cytosol)

146. L-iditol:NAD+ 2-oxidoreductase, EC 1.1.1.14
   NADH + H+ + L-Sorbose → NAD + L-Iditol  (cytosol)

147. di-trans,poly-cis-decaprenyl-diphosphate:isopentenyl-diphosphate, EC 2.5.1.31
   Isopentenyldiphosphate + all trans Decaprenyl diphosphate → PPi + Bactoprenyl diphosphate  (cytosol)

148. murein polymerizing transglycosylase 2 (three linked units)
   Undecaprenyl-diphospho-N-acetylmuramoyl--N-acetylglucosamine-L-ala-D-glu-meso-2-6-diaminopimeloyl-D-ala-D-ala + two linked disacharide pentapeptide murein units (uncrosslinked, middle of chain) ⇌ Bactoprenyl diphosphate + three linked disacharide pentapeptide murein units (uncrosslinked, middle of chain)  (cytosol)

149. murein crosslinking transpeptidase 1A:(A2pm->D-ala) (periplasm)
   three linked disacharide pentapeptide murein units (uncrosslinked, middle of chain) ⇌ 2 D-Alanine + three disacharide linked murein units (pentapeptide crosslinked tetrapeptide (A2pm->D-ala) tetrapeptide corsslinked tetrapeptide (A2pm->D-ala)) (middle of chain)  (cytosol)

150. murein D,D-carboxypeptidase (murein5px4p) (periplasm), EC 3.4.16.4
   H2O + two disacharide linked murein units, pentapeptide crosslinked tetrapeptide (A2pm->D-ala) (middle of chain) ⇌ D-Alanine + two disacharide linked murein units, tetrapeptide corsslinked tetrapeptide (A2pm->D-ala) (middle of chain)  (cytosol)

151. murein D,D-carboxypeptidase (murein5px4px4p) (periplasm), EC 3.4.16.4
   H2O + three disacharide linked murein units (pentapeptide crosslinked tetrapeptide (A2pm->D-ala) tetrapeptide corsslinked tetrapeptide (A2pm->D-ala)) (middle of chain) ⇌ D-Alanine + three disacharide linked murein units (tetrapeptide crosslinked tetrapeptide (A2pm->D-ala) & tetrapeptide corsslinked tetrapeptide (A2pm->D-ala)) (middle of chain)  (cytosol)

152. murein D,D-carboxypeptidase (murein5p5p) (periplasm), EC 3.4.16.4
   H2O + two linked disacharide pentapeptide murein units (uncrosslinked, middle of chain) ⇌ D-Alanine + two linked disacharide pentapeptide and tetrapeptide murein units (uncrosslinked, middle of chain)  (cytosol)

153. murein D,D-carboxypeptidase (murein5p4p) (periplasm), EC 3.4.16.4
   H2O + two linked disacharide pentapeptide and tetrapeptide murein units (uncrosslinked, middle of chain) ⇌ D-Alanine + two linked disacharide tetrapeptide murein units (uncrosslinked, middle of chain)  (cytosol)

154. murein D,D-carboxypeptidase (murein5p3p) (periplasm), EC 3.4.16.4
   H2O + two linked disacharide pentapeptide and tripeptide murein units (uncrosslinked, middle of chain) ⇌ D-Alanine + two linked disacharide tetrapeptide and tripeptide murein units (uncrosslinked, middle of chain)  (cytosol)

155. murein L,D-carboxypeptidase (murein4p4p) (periplasm), EC 3.4.17.13
   H2O + two linked disacharide tetrapeptide murein units (uncrosslinked, middle of chain) ⇌ D-Alanine + two linked disacharide tetrapeptide and tripeptide murein units (uncrosslinked, middle of chain)  (cytosol)